Disease: central retinal vein occlusion
Species: Mus musculus
Database: Rat Genome Database disease ontology annotations
Description: An obstruction occurring within the central retinal vein, which is the sole venous drainage source of the retina.
Identifier: DOID:2450
Synonyms: central retinal vein thrombosis; CRVO; CRVT
Parent terms: is a retinal vein occlusion
Evidence codes: ISO sequence orthology

Genes annotated directly (2):
- Proc (protein C): treatment, ISO PMID:20688738
- Serpinf1 (serine (or cysteine) peptidase inhibitor, clade F, member 1): ISO PMID:21487926
